# Nucleotide excision repair - Desulfurococcus amylolyticus 1221n
KEGG pathway dka03420
Organism: Desulfurococcus amylolyticus 1221n (Prokaryotes > Archaea > Thermoproteota > Desulfurococcus)
The steps and any description are KEGG's general ones. This genome's genes are matched to them by orthology.
Class: Genetic Information Processing > Replication and repair

Genes
* DKAM_0676: ERCC4 domain protein [K10848; EC 3.1.-.-]
* DKAM_0325: DNA polymerase sliding clamp A [K04802]
* DKAM_1184: DNA polymerase sliding clamp B1 [K04802]
* DKAM_1419: DNA polymerase sliding clamp subunit B2 (PCNA - like protein) [K04802]
* DKAM_0279: ATP-dependent DNA ligase [K10747; EC 6.5.1.1, 6.5.1.6, 6.5.1.7]
